A KEGG organism pathway
Organism: Formosa bonchosmolovskayae (Prokaryotes > Bacteria > Bacteroidota > Formosa)
Derived from the reference map by orthology, which does not show that the pathway is active here.
Only part of this genome's gene assignments is listed here.

Reactions:
L-Glutamine => Ammonia + L-Glutamate. L-Glutamine + H2O <=> L-Glutamate + Ammonia (R00256, EC 6.3.5.5). Catalysed by carbamoyl-phosphate synthase large subunit: carB (ACKC83_10015).
L-Glutamine => Carbamoyl phosphate. 2 ATP + L-Glutamine + HCO3- + H2O <=> 2 ADP + Orthophosphate + L-Glutamate + Carbamoyl phosphate (R00575, EC 6.3.5.5). Catalysed by carbamoyl-phosphate synthase large subunit: carB.
L-Glutamine => D-Glucosamine 6-phosphate. L-Glutamine + D-Fructose 6-phosphate <=> L-Glutamate + D-Glucosamine 6-phosphate (R00768, EC 2.6.1.16). Catalysed by glutamine---fructose-6-phosphate transaminase (isomerizing): glmS (ACKC83_05965).
L-Aspartate <=> L-Asparagine. ATP + L-Aspartate + L-Glutamine + H2O <=> AMP + Diphosphate + L-Asparagine + L-Glutamate (R00578, EC 6.3.5.4). Catalysed by asparagine synthase (glutamine-hydrolysing): asnB (ACKC83_08805).

The pathway described above: Alanine, aspartate and glutamate metabolism - Formosa bonchosmolovskayae
KEGG pathway fbh00250
Class: Metabolism > Amino acid metabolism
